MapMan bin: Protein modification > lipidation > Cys-linked prenylation
Species: Daucus carota
Database: MapMan bin assignment (PLAZA 5.0)
Identifier: 18.3.2
Parent bin: Protein modification > lipidation
Child terms with annotated genes: Protein modification > lipidation > Cys-linked prenylation > type-I protein prenyltransferase heterodimer (3); Protein modification > lipidation > Cys-linked prenylation > farnesyl-L-cysteine lyase (FLCY) (2)

Protein modification > lipidation > Cys-linked prenylation > type-I protein prenyltransferase heterodimer (3):
- DCAR_003909
- DCAR_012451
- DCAR_015040

Protein modification > lipidation > Cys-linked prenylation > farnesyl-L-cysteine lyase (FLCY) (2):
DCAR_000205, DCAR_019994
